Aminoacyl-tRNA synthetases in Malacoplasma penetrans HF-2

Genome GCF_000011225.1 (Mycoplasmota); 22 of 26 orthologous groups present.

- AlaS, Alanyl-tRNA synthetase (COG0013; EC 6.1.1.7): MYPE_RS04390 (WP_011077675.1, 930 aa)
  tRNA(Ala) + L-alanine + ATP = L-alanyl-tRNA(Ala) + AMP + diphosphate
- AsnS, Aspartyl/asparaginyl-tRNA synthetase (COG0017; EC 6.1.1.22): MYPE_RS02130 (WP_011077230.1, 453 aa)
  tRNA(Asn) + L-asparagine + ATP = L-asparaginyl-tRNA(Asn) + AMP + diphosphate + H(+)
- ArgS, Arginyl-tRNA synthetase (COG0018; EC 6.1.1.19): MYPE_RS03175 (WP_011077434.1, 564 aa)
  tRNA(Arg) + L-arginine + ATP = L-arginyl-tRNA(Arg) + AMP + diphosphate
- AspS, Aspartyl-tRNA synthetase (COG0173; EC 6.1.1.12): MYPE_RS01495 (WP_011077115.1, 580 aa)
  tRNA(Asp) + L-aspartate + ATP = L-aspartyl-tRNA(Asp) + AMP + diphosphate
- CysS, Cysteinyl-tRNA synthetase (COG0215; EC 6.1.1.16): MYPE_RS00110 (WP_011076848.1, 439 aa)
  tRNA(Cys) + L-cysteine + ATP = L-cysteinyl-tRNA(Cys) + AMP + diphosphate
- GatA, Asp-tRNAAsn/Glu-tRNAGln amidotransferase A subunit or related amidase (COG0154; EC 6.3.5.7): MYPE_RS01090 (WP_011077037.1, 467 aa)
  L-glutamyl-tRNA(Gln) + L-glutamine + ATP + H2O = L-glutaminyl-tRNA(Gln) + L-glutamate + ADP + phosphate + H(+)
- GatB, Asp-tRNAAsn/Glu-tRNAGln amidotransferase B subunit (COG0064): MYPE_RS01095 (WP_044891205.1, 477 aa)
- GatC, Asp-tRNAAsn/Glu-tRNAGln amidotransferase C subunit (COG0721): MYPE_RS01085 (WP_011077036.1, 92 aa)
- GRS1, Glycyl-tRNA synthetase (COG0423; EC 6.1.1.14): MYPE_RS01755 (WP_011077168.1, 462 aa)
  tRNA(Gly) + glycine + ATP = glycyl-tRNA(Gly) + AMP + diphosphate
- HisS, Histidyl-tRNA synthetase (COG0124; EC 6.1.1.21): MYPE_RS01490 (WP_011077114.1, 426 aa)
  tRNA(His) + L-histidine + ATP = L-histidyl-tRNA(His) + AMP + diphosphate + H(+)
- IleS, Isoleucyl-tRNA synthetase (COG0060; EC 6.1.1.5): MYPE_RS04540 (WP_011077702.1, 900 aa)
  tRNA(Ile) + L-isoleucine + ATP = L-isoleucyl-tRNA(Ile) + AMP + diphosphate
- LeuS, Leucyl-tRNA synthetase (COG0495; EC 6.1.1.4): MYPE_RS02055 (WP_011077214.1, 799 aa)
  tRNA(Leu) + L-leucine + ATP = L-leucyl-tRNA(Leu) + AMP + diphosphate
- LysU, Lysyl-tRNA synthetase (class II) (COG1190; EC 6.1.1.6): MYPE_RS04330 (WP_011077663.1, 489 aa)
  tRNA(Lys) + L-lysine + ATP = L-lysyl-tRNA(Lys) + AMP + diphosphate
- MetG, Methionyl-tRNA synthetase (COG0143; EC 6.1.1.10): MYPE_RS05610 (WP_083755103.1, 1080 aa)
  tRNA(Met) + L-methionine + ATP = L-methionyl-tRNA(Met) + AMP + diphosphate
- PheS, Phenylalanyl-tRNA synthetase alpha subunit (COG0016; EC 6.1.1.20): MYPE_RS04765 (WP_011077743.1, 341 aa)
  tRNA(Phe) + L-phenylalanine + ATP = L-phenylalanyl-tRNA(Phe) + AMP + diphosphate + H(+)
- PheT, Phenylalanyl-tRNA synthetase beta subunit (COG0072; EC 6.1.1.20): MYPE_RS04760 (WP_044891314.1, 792 aa)
  tRNA(Phe) + L-phenylalanine + ATP = L-phenylalanyl-tRNA(Phe) + AMP + diphosphate + H(+)
- ProS, Prolyl-tRNA synthetase (COG0442; EC 6.1.1.15): MYPE_RS04135 (WP_011077623.1, 470 aa)
  tRNA(Pro) + L-proline + ATP = L-prolyl-tRNA(Pro) + AMP + diphosphate
- SerS, Seryl-tRNA synthetase (COG0172; EC 6.1.1.11): MYPE_RS02140 (WP_011077232.1, 426 aa)
  (1) tRNA(Ser) + L-serine + ATP = L-seryl-tRNA(Ser) + AMP + diphosphate + H(+). (2) tRNA(Sec) + L-serine + ATP = L-seryl-tRNA(Sec) + AMP + diphosphate + H(+)
- TrpS, Tryptophanyl-tRNA synthetase (COG0180; EC 6.1.1.2): MYPE_RS02400 (WP_011077282.1, 335 aa)
  tRNA(Trp) + L-tryptophan + ATP = L-tryptophyl-tRNA(Trp) + AMP + diphosphate + H(+)
- TyrS, Tyrosyl-tRNA synthetase (COG0162; EC 6.1.1.1): MYPE_RS04110 (WP_011077618.1, 411 aa)
  tRNA(Tyr) + L-tyrosine + ATP = L-tyrosyl-tRNA(Tyr) + AMP + diphosphate + H(+)
- ThrS, Threonyl-tRNA synthetase (COG0441; EC 6.1.1.3): MYPE_RS01430 (WP_011077102.1, 566 aa)
  tRNA(Thr) + L-threonine + ATP = L-threonyl-tRNA(Thr) + AMP + diphosphate + H(+)
- ValS, Valyl-tRNA synthetase (COG0525; EC 6.1.1.9): MYPE_RS00210 (WP_044891178.1, 869 aa)
  tRNA(Val) + L-valine + ATP = L-valyl-tRNA(Val) + AMP + diphosphate
Not found in this genome: GlyS (COG0751), GlyQ (COG0752), LysS (COG1384), SepRS (COG2024)
